# Cell wall organisation > lignin > monolignol biosynthesis

Organism: Beta vulgaris
Source: MapMan bin assignment (PLAZA 5.0)

Cell wall organisation > lignin > monolignol biosynthesis > Cyt-P450 hydroxylase electron supply (2):
EL10Ac1g00992, EL10Ac8g18281

Cell wall organisation > lignin > monolignol biosynthesis > p-coumaroyl shikimate/quinate 3'-hydroxylase (C3'H) (4):
EL10Ac2g02720, EL10Ac3g07287, EL10Ac3g07364, EL10Ac3g07369

Cell wall organisation > lignin > monolignol biosynthesis > caffeoyl-CoA 3-O-methyltransferase (CCoA-OMT) (4):
EL10Ac2g04214, EL10Ac6g13489, EL10Ac8g19251, EL10Ac9g21586

Cell wall organisation > lignin > monolignol biosynthesis > cinnamoyl-CoA reductase (CCR) (1):
EL10Ac9g22212

Cell wall organisation > lignin > monolignol biosynthesis > ferulate 5-hydroxylase (F5H) (2):
EL10Ac3g06175, EL10As8g23858

Cell wall organisation > lignin > monolignol biosynthesis > cinnamyl-alcohol dehydrogenase (1):
EL10Ac9g22273

Cell wall organisation > lignin > monolignol biosynthesis > Cyt-P450 hydroxylase scaffold protein (MSBP) (3):
EL10Ac9g22887, EL10Ac3g05673, EL10Ac2g02481

Identifier: 21.6.1
Parent bin: Cell wall organisation > lignin
Child terms with annotated genes: Cell wall organisation > lignin > monolignol biosynthesis > Cyt-P450 hydroxylase electron supply (2); Cell wall organisation > lignin > monolignol biosynthesis > p-coumaroyl shikimate/quinate 3'-hydroxylase (C3'H) (4); Cell wall organisation > lignin > monolignol biosynthesis > caffeoyl-CoA 3-O-methyltransferase (CCoA-OMT) (4); Cell wall organisation > lignin > monolignol biosynthesis > cinnamoyl-CoA reductase (CCR) (1); Cell wall organisation > lignin > monolignol biosynthesis > ferulate 5-hydroxylase (F5H) (2); Cell wall organisation > lignin > monolignol biosynthesis > cinnamyl-alcohol dehydrogenase (1); Cell wall organisation > lignin > monolignol biosynthesis > Cyt-P450 hydroxylase scaffold protein (MSBP) (3)
